Fe-Mo cofactor biosynthesis in Syntrophobotulus glycolicus DSM 8271

Class: Cofactor biosynthesis. Proteins placed by automatic annotation (unreviewed entries).

Other members. Genes: Sgly_2810 (F0SYG8), Sgly_2834 (F0SYJ2), Sgly_2836 (F0SYJ4)
